Calvin cycle in Jannaschia rubra

Class: Carbohydrate biosynthesis. Proteins placed by automatic annotation (unreviewed entries).

Other members. Genes: iolJ (JAN5088_00475, A0A0M6XKP2)
